Acinetobacter sp. 10FS3-1

Carbohydrate-active enzymes of this genome, by CAZy family (locus or protein name [GenBank protein]).
Taxonomy ID: 2563897
Lineage: cellular organisms; Bacteria; Pseudomonadati; Pseudomonadota; Gammaproteobacteria; Moraxellales; Moraxellaceae; Acinetobacter; unclassified Acinetobacter
Glycoside Hydrolases (GH) in 14 proteins; GlycosylTransferases (GT) in 21 proteins; Carbohydrate Esterases (CE) in 1 proteins; Carbohydrate-Binding Modules (CBM) in 5 proteins

GH3
  E5Y90_02165 (NagZ) [QKQ69140.1]
GH19
  E5Y90_06705 [QKQ69944.1]
GH23
  E5Y90_10200 [QKQ70573.1]
  E5Y90_07050 [QKQ70001.1]
  E5Y90_02335 [QKQ71271.1]
  E5Y90_10185 [QKQ70570.1]
GH23+CBM50+CBM50+CBM50+CBM50+CBM50
  E5Y90_09265 [QKQ70398.1]
GH25
  E5Y90_13015 [QKQ71068.1]
GH103
  E5Y90_04330 (MltB) [QKQ69517.1]
  E5Y90_13960 [QKQ71240.1]
GH153
  E5Y90_04475 (PgaB) [QKQ69542.1]
GHnc
  E5Y90_15850 (fragment) [QKQ71702.1]
  E5Y90_04205 (MltG) [QKQ69493.1]
  E5Y90_04325 [QKQ69516.1]
GT2
  E5Y90_12750 (fragment) [QKQ71349.1]
  E5Y90_04025 [QKQ69461.1]
  E5Y90_02860 [QKQ69260.1]
GT4
  E5Y90_13595 [QKQ71175.1]
  E5Y90_11105 [QKQ70730.1]
  E5Y90_13590 [QKQ71174.1]
  E5Y90_13605 (fragment) [QKQ71177.1]
  E5Y90_02665 [QKQ69222.1]
GT19
  E5Y90_07135 (LpxB) [QKQ70018.1]
GT20
  E5Y90_04035 [QKQ69463.1]
GT25
  E5Y90_02820 [QKQ69252.1]
  E5Y90_02825 [QKQ69253.1]
GT28
  E5Y90_13485 (MurG) [QKQ71154.1]
GT30
  E5Y90_13365 [QKQ71130.1]
GT51
  E5Y90_04695 (MrcB) [QKQ69580.1]
  E5Y90_12505 (PonA) [QKQ70975.1]
  E5Y90_09595 (MtgA) [QKQ70458.1]
GT56
  E5Y90_02840 [QKQ69256.1]
GT119
  E5Y90_05770 (RodA) [QKQ69772.1]
  E5Y90_12800 (FtsW) [QKQ71025.1]
GTnc
  E5Y90_02865 [QKQ69261.1]
CE11
  E5Y90_13455 [QKQ71148.1]
CBM50
  E5Y90_13085 [QKQ71077.1]
  E5Y90_03365 (LysM) [QKQ69348.1]
  E5Y90_08500 [QKQ70268.1]
CBMnc
  E5Y90_06045 [QKQ69821.1]